Organism: Sideroxydans lithotrophicus ES-1. Proteins placed by automatic annotation (unreviewed entries).

Sub-pathway: dimethylallyl diphosphate from (2E)-4-hydroxy-3-methylbutenyl diphosphate
Step 1 of 1: 4-hydroxy-3-methylbut-2-enyl diphosphate reductase (EC 1.17.7.4). Genes: ispH (Slit_2088, D5CU04)
  isopentenyl diphosphate + 2 oxidized [2Fe-2S]-[ferredoxin] + H2O = (2E)-4-hydroxy-3-methylbut-2-enyl diphosphate + 2 reduced [2Fe-2S]-[ferredoxin] + 2 H(+) [RHEA:24488]
  dimethylallyl diphosphate + 2 oxidized [2Fe-2S]-[ferredoxin] + H2O = (2E)-4-hydroxy-3-methylbut-2-enyl diphosphate + 2 reduced [2Fe-2S]-[ferredoxin] + 2 H(+) [RHEA:24825]

Pathway: dimethylallyl diphosphate biosynthesis (isoprenoid biosynthesis) in Sideroxydans lithotrophicus ES-1.
